DTTP biosynthesis in Gloeobacter violaceus PCC 7421

Class: Pyrimidine metabolism. Proteins placed by automatic annotation (unreviewed entries).

Member: thymidylate synthase (FAD) (EC 2.1.1.148). Genes: thyX (glr2321, Q7NI62)
  dUMP + (6R)-5,10-methylene-5,6,7,8-tetrahydrofolate + NADPH + H(+) = dTMP + (6S)-5,6,7,8-tetrahydrofolate + NADP(+) [RHEA:29043]
